Arginine and proline metabolism in Thermodesulfatator autotrophicus S606
Subsystem of EMBL GEMs Thermodesulfatator autotrophicus S606, a genome-scale metabolic model of Thermodesulfatator autotrophicus S606. It holds 22 reactions and 21 genes.
The model file names no subsystems; reactions are grouped by the subsystem or pathway that their identifiers have in BiGG, VMH, KEGG or MetaCyc, so a group may be only a fragment of its pathway.

1. 4-aminobutyrate transaminase, EC 2.6.1.19
   4-Aminobutanoate + 2-Oxoglutarate → L-Glutamate + Succinic semialdehyde  (cytosol)
   Genes: WP_068541280.1

2. N-acetylglutamate synthase, EC 2.3.1.1
   Acetyl-CoA + L-Glutamate → N-Acetyl-L-glutamate + CoA + H+  (cytosol)
   Genes: WP_068540412.1 or WP_068540484.1 or WP_068542979.1

3. Acetylglutamate kinase, EC 2.7.2.8
   N-Acetyl-L-glutamate + ATP → N-Acetyl-L-glutamyl 5-phosphate + ADP  (cytosol)
   Genes: WP_082863485.1

4. N-acetyl-g-glutamyl-phosphate reductase, EC 1.2.1.38
   N-Acetyl-L-glutamate 5-semialdehyde + NADP+ + Phosphate ⇌ N-Acetyl-L-glutamyl 5-phosphate + H+ + NADPH  (cytosol)
   Genes: WP_068542404.1

5. Acetylornithine transaminase, EC 2.6.1.11
   N2-Acetyl-L-ornithine + 2-Oxoglutarate ⇌ N-Acetyl-L-glutamate 5-semialdehyde + L-Glutamate  (cytosol)
   Genes: WP_068540367.1

6. N-acetylornithine deacetylase
   N-Acetyl-L-glutamate 5-semialdehyde + H2O → Acetate + L-Glutamate 5-semialdehyde  (cytosol)
   Genes: WP_068540846.1

7. L-glutamate 5-semialdehyde dehydratase (spontaneous)
   L-Glutamate 5-semialdehyde → 1-Pyrroline-5-carboxylate + H+ + H2O  (cytosol)
   Genes: none (spontaneous)

8. Pyrroline-5-carboxylate reductase, EC 1.5.1.2
   1-Pyrroline-5-carboxylate + 2 H+ + NADPH → NADP+ + L-Proline  (cytosol)
   Genes: WP_068542550.1

9. Pyrroline-5-carboxylate reductase(nadh), EC 1.5.99.8
   1-Pyrroline-5-carboxylate + 2 H+ + NADH → NAD+ + L-Proline  (cytosol)
   Genes: WP_068542550.1

10. Glutamate 5-kinase, EC 2.7.2.11
   ATP + L-Glutamate → ADP + L-Glutamate 5-phosphate  (cytosol)
   Genes: WP_068540401.1

11. Glutamate-5-semialdehyde dehydrogenase, EC 1.2.1.41
   L-Glutamate 5-phosphate + H+ + NADPH → L-Glutamate 5-semialdehyde + NADP+ + Phosphate  (cytosol)
   Genes: WP_068544042.1

12. Acetylornithine deacetylase, EC 3.5.1.16
   N2-Acetyl-L-ornithine + H2O → Acetate + Ornithine  (cytosol)
   Genes: WP_068540846.1

13. Ornithine carbamoyltransferase, EC 2.1.3.3
   Carbamoyl phosphate + Ornithine ⇌ L-Citrulline + H+ + Phosphate  (cytosol)
   Genes: WP_068542476.1

14. Argininosuccinate synthase, EC 6.3.4.5
   L-Aspartate + ATP + L-Citrulline → AMP + N(omega)-(L-Arginino)succinate + H+ + Diphosphate  (cytosol)
   Genes: WP_068540857.1

15. Argininosuccinate lyase, EC 4.3.2.1
   N(omega)-(L-Arginino)succinate ⇌ L-Arginine + Fumarate  (cytosol)
   Genes: WP_068542552.1

16. Arginine decarboxylase, EC 4.1.1.19
   L-Arginine + H+ → Agmatine + CO2  (cytosol)

17. Agmatinase, EC 3.5.3.11
   Agmatine + H2O → Putrescine + Urea  (cytosol)
   Genes: WP_068540522.1

18. Spermidine synthase, EC 2.5.1.16
   S-Adenosylmethioninamine + Putrescine → 5-Methylthioadenosine + H+ + Spermidine  (cytosol)
   Genes: WP_068541330.1 or WP_068542356.1

19. Methylthioadenosine nucleosidase, EC 3.2.2.9
   5-Methylthioadenosine + H2O → 5-Methylthio-D-ribose + Adenine  (cytosol)

20. Ornithine transaminase, EC 2.6.1.13
   2-Oxoglutarate + Ornithine → L-Glutamate + L-Glutamate 5-semialdehyde  (cytosol)
   Genes: WP_068540367.1

21. Adenosylmethionine decarboxylase, EC 4.1.1.50
   S-Adenosyl-L-methionine + H+ → S-Adenosylmethioninamine + CO2  (cytosol)
   Genes: WP_013908468.1 or WP_082863557.1

22. Carbamoyl-phosphate synthase (glutamine-hydrolysing), EC 6.3.5.5
   2 ATP + L-Glutamine + H2O + Bicarbonate → 2 ADP + Carbamoyl phosphate + L-Glutamate + 2 H+ + Phosphate  (cytosol)
   Genes: WP_068542225.1 or (WP_068540478.1 and WP_068542225.1)

Genes: WP_068541280.1, WP_082863485.1, WP_068540412.1, WP_068540484.1, WP_068542979.1, WP_068540846.1, WP_068540367.1, WP_013908468.1, WP_082863557.1, WP_068540522.1, WP_068542404.1, WP_068542552.1, WP_068540857.1, WP_068542225.1, WP_068540478.1, WP_068544042.1, WP_068540401.1, WP_068542476.1, WP_068542550.1, WP_068541330.1, WP_068542356.1